Fatty acid biosynthesis in uncultured Gardnerella sp.
Subsystem of 293424.9 (emmamglass/bacterialvaginosis_interactions), a genome-scale metabolic model of uncultured Gardnerella sp.. It holds 33 reactions and 6 genes.
The model file names no subsystems; reactions are grouped by the subsystem or pathway that their identifiers have in BiGG, VMH, KEGG or MetaCyc, so a group may be only a fragment of its pathway.
Gene identifiers with a prefix, such as gva:HMPREF0424_0812, appear to be sequence matches in KEGG and can belong to other species.

reaction | equation | compartment | EC | gene rule | PMID
rxn37337_c: Acyl-Coenzyme A Ligase | CoA + Palmitate + ATP => Palmitoyl-CoA + PPi + AMP + H+ | cytosol | 6.2.1.3 | gva:HMPREF0424_0812 or gva:HMPREF0424_0860 or gva:HMPREF0424_0949 | -
rxn38489_c: 3-Oxo-Dodecanoyl-[Acyl-Carrier Protein] Reductase | D-3-Hydroxydodecanoyl-[acp] + NADP <=> 3-oxododecanoyl-acp + NADPH | cytosol | 1.1.1.100, 2.3.1.85, 2.3.1.86 | gva:HMPREF0424_1197 | -
rxn38487_c: 3-oxo-dodecanoyl-[acyl-carrier protein] synthase | Decanoyl-ACP + Malonyl-acyl-carrierprotein- <=> CO2 + 3-oxododecanoyl-acp + ACP | cytosol | 2.3.1.179, 2.3.1.180, 2.3.1.41 | gva:HMPREF0424_1197 | -
rxn31276_c: 3-oxoacyl-[acyl-carrier-protein] synthase | Myristoyl-ACP + Malonyl-acyl-carrierprotein- <=> 3-oxohexadecanoyl-acp + ACP + CO2 | cytosol | 2.3.1.179, 2.3.1.180, 2.3.1.41 | gva:HMPREF0424_1197 | -
rxn31257_c: (3R)-3-Hydroxypalmitoyl-[acyl-carrier-protein]:NADP+ oxidoreductase | R-3-hydroxypalmitoyl-acyl-carrierprotein- + NADP + 2 H+ <=> NADPH + 3-oxohexadecanoyl-acp | cytosol | 1.1.1.100, 2.3.1.85, 2.3.1.86 | gva:HMPREF0424_1197 | -
rxn37965_c: Acetoacetyl-[Acyl-Carrier Protein] Synthase | Acetyl-ACP + Malonyl-acyl-carrierprotein- <=> Acetoacetyl-ACP + CO2 + ACP | cytosol | 2.3.1.179, 2.3.1.180, 2.3.1.41 | gva:HMPREF0424_1197 | -
rxn31254_c: (3R)-3-Hydroxybutanoyl-[acyl-carrier protein]:NADP+ oxidoreductase | (R)-3-Hydroxybutanoyl-[acyl-carrier protein] + NADP <=> NADPH + Acetoacetyl-ACP | cytosol | 1.1.1.100, 2.3.1.85, 2.3.1.86 | gva:HMPREF0424_1197 | -
rxn30096_c: 3-Oxoacyl-[Acyl-Carrier-Protein] Synthase Homolog | hexadecanoyl-acp + H+ + Malonyl-acyl-carrierprotein- <=> 3-Oxostearoyl-[acp] + CO2 + ACP | cytosol | 2.3.1.-, 2.3.1.179, 2.3.1.41 | gva:HMPREF0424_1197 | -
rxn38490_c: Beta-Ketoacyl-Acp Synthetase | Dodecanoyl-ACP + Malonyl-acyl-carrierprotein- <=> CO2 + 3-oxotetradecanoyl-acp + ACP | cytosol | 2.3.1.179, 2.3.1.180, 2.3.1.41 | gva:HMPREF0424_1197 | -
rxn38492_c: 3-Oxo-Meristoyl-[Acyl-Carrier Protein] Reductase | HMA + NADP <=> 3-oxotetradecanoyl-acp + NADPH | cytosol | 1.1.1.100, 2.3.1.85, 2.3.1.86 | gva:HMPREF0424_1197 | -
rxn30156_c: FabD | Malonyl-CoA + H+ + ACP <=> CoA + Malonyl-acyl-carrierprotein- | cytosol | 2.3.1.39, 2.3.1.85, 2.3.1.86 | gva:HMPREF0424_1197 | -
rxn38486_c: 3-oxo-decanoyl-[acyl-carrier protein] synthase | Octanoyl-ACP + Malonyl-acyl-carrierprotein- <=> 3-oxodecanoyl-acp + CO2 + ACP | cytosol | 2.3.1.179, 2.3.1.180, 2.3.1.41 | gva:HMPREF0424_1197 | -
rxn31255_c: (3R)-3-Hydroxydecanoyl-[acyl-carrier-protein]:NADP+ oxidoreductase | (R)-3-Hydroxydecanoyl-[acyl-carrier protein] + NADP <=> NADPH + H+ + 3-oxodecanoyl-acp | cytosol | 1.1.1.100, 2.3.1.85, 2.3.1.86 | gva:HMPREF0424_1197 | -
rxn31225_c: 3-oxoacyl-[acyl-carrier-protein] synthase III, beta-ketoacyl-ACP synthase III / 3-ketoacyl-acyl carrier protein synthase III (KAS III) | Acetyl-CoA + ACP <=> CoA + Acetyl-ACP | cytosol | 2.3.1.179, 2.3.1.180, 2.3.1.38 | gva:HMPREF0424_1197 | -
rxn38482_c: 3-oxo-hexanoyl-[acyl-carrier protein] synthase | Butyryl-ACP + Malonyl-acyl-carrierprotein- <=> 3-Oxohexanoyl-[acp] + CO2 + ACP | cytosol | 2.3.1.179, 2.3.1.180, 2.3.1.41 | gva:HMPREF0424_1197 | -
rxn38484_c: 3-Hydroxyhexanoyl-[Acyl-Carrier Protein] Reductase | NADP + D-3-Hydroxyhexanoyl-[acp] <=> NADPH + 3-Oxohexanoyl-[acp] | cytosol | 1.1.1.100, 2.3.1.85, 2.3.1.86 | gva:HMPREF0424_1197 | -
rxn38485_c: 3-oxo-octanoyl-[acyl-carrier protein] synthase | H+ + Hexanoyl-ACP + Malonyl-acyl-carrierprotein- <=> CO2 + 3-oxooctanoyl-acp + ACP | cytosol | 2.3.1.179, 2.3.1.180, 2.3.1.41 | gva:HMPREF0424_1197 | -
rxn31256_c: (3R)-3-Hydroxyoctanoyl-[acyl-carrier-protein]:NADP+ oxidoreductase | (R)-3-Hydroxyoctanoyl-[acyl-carrier protein] + NADP <=> 3-oxooctanoyl-acp + NADPH + H+ | cytosol | 1.1.1.100, 2.3.1.85, 2.3.1.86 | gva:HMPREF0424_1197 | -
rxn25749_c: Trans Dodec-2-Enoyl-[Acp] Reductase | Dodecanoyl-ACP + NAD <=> (2E)-Dodecenoyl-[acp] + NADH + 2 H+ | cytosol | 1.3.1.9, 2.3.1.86 | gva:HMPREF0424_1197 or scg:SCI_0318 | -
rxn31325_c: Fatty-Acid Synthase | D-3-Hydroxydodecanoyl-[acp] <=> H2O + (2E)-Dodecenoyl-[acp] | cytosol | 2.3.1.85, 2.3.1.86, 4.2.1.58 | gva:HMPREF0424_1197 | -
rxn31272_c: 2enoyl-acp reductase (c10:0) | Decanoyl-ACP + NAD <=> (2E)-Decenoyl-[acp] + NADH + 2 H+ | cytosol | 1.3.1.9, 2.3.1.86 | gva:HMPREF0424_1197 or scg:SCI_0318 | -
rxn31324_c: Fatty-Acid Synthase | (R)-3-Hydroxydecanoyl-[acyl-carrier protein] <=> H2O + H+ + (2E)-Decenoyl-[acp] | cytosol | 2.3.1.85, 2.3.1.86, 4.2.1.58 | gva:HMPREF0424_1197 | -
rxn31323_c: Fatty-Acid Synthase | (R)-3-Hydroxyoctanoyl-[acyl-carrier protein] <=> (2E)-Octenoyl-[acp] + H2O | cytosol | 2.3.1.85, 2.3.1.86, 4.2.1.58 | gva:HMPREF0424_1197 | -
rxn25746_c: Trans Oct-2-Enoyl-[Acp] Reductase | Octanoyl-ACP + NAD <=> NADH + H+ + (2E)-Octenoyl-[acp] | cytosol | 1.3.1.9, 2.3.1.86 | gva:HMPREF0424_1197 or scg:SCI_0318 | -
rxn31326_c: Fatty-Acid Synthase | HMA <=> (2E)-Tetradecenoyl-[acp] + H2O | cytosol | 2.3.1.85, 2.3.1.86, 4.2.1.59 | gva:HMPREF0424_1197 | -
rxn31275_c: C-acyltransferase(decarboxylating, oxoacyl- and enoyl-reducing) | NAD + Myristoyl-ACP <=> NADH + 2 H+ + (2E)-Tetradecenoyl-[acp] | cytosol | 1.3.1.9, 2.3.1.86 | gva:HMPREF0424_1197 or scg:SCI_0318 | -
rxn31277_c: 2enoyl-acp reductase (c16:0) | NAD + hexadecanoyl-acp <=> (2E)-Hexadecenoyl-[acp] + NADH + H+ | cytosol | 1.3.1.9, 2.3.1.86 | gva:HMPREF0424_1197 or scg:SCI_0318 | -
rxn31327_c: Fatty-Acid Synthase | 2 H+ + R-3-hydroxypalmitoyl-acyl-carrierprotein- <=> H2O + (2E)-Hexadecenoyl-[acp] | cytosol | 2.3.1.85, 2.3.1.86, 4.2.1.61 | gva:HMPREF0424_1197 | -
rxn25745_c: Trans Hex-2-Enoyl-[Acp]-Reductase | Hexanoyl-ACP + NAD <=> (2E)-Hexenoyl-[acp] + NADH + H+ | cytosol | 1.3.1.9, 2.3.1.86 | gva:HMPREF0424_1197 or scg:SCI_0318 | -
rxn31322_c: Fatty-Acid Synthase | D-3-Hydroxyhexanoyl-[acp] <=> H2O + (2E)-Hexenoyl-[acp] | cytosol | 2.3.1.85, 2.3.1.86, 4.2.1.58 | gva:HMPREF0424_1197 | -
rxn31253_c: 2enoyl-acp reductase (c4:0) | Butyryl-ACP + NAD <=> But-2-enoyl-[acyl-carrier protein] + NADH + 2 H+ | cytosol | 1.3.1.9, 2.3.1.86 | gva:HMPREF0424_1197 or scg:SCI_0318 | -
rxn31321_c: Crotonoyl-[Acyl-Carrier-Protein] Hydratase | (R)-3-Hydroxybutanoyl-[acyl-carrier protein] <=> H2O + But-2-enoyl-[acyl-carrier protein] | cytosol | 4.2.1.58 | gva:HMPREF0424_1197 | -
rxn38011_c: ACCOACr | ATP + Acetyl-CoA + H2CO3 => ADP + Phosphate + H+ + Malonyl-CoA | cytosol | 6.4.1.2 | gva:HMPREF0424_1199 | -

Genes: gva:HMPREF0424_0812, gva:HMPREF0424_0860, gva:HMPREF0424_0949, gva:HMPREF0424_1197, scg:SCI_0318, gva:HMPREF0424_1199